A KEGG organism pathway
Organism: Mucilaginibacter tundrae (Prokaryotes > Bacteria > Bacteroidota > Mucilaginibacter)
Derived from the reference map by orthology, which does not show that the pathway is active here.
Only part of this genome's gene assignments is listed here.

## Reactions
- L-Aspartate => beta-Alanine. L-Aspartate <=> beta-Alanine + CO2 (R00489, EC 4.1.1.11). Catalysed by aspartate 1-decarboxylase: panD (HDF19_06300).

The pathway described above: beta-Alanine metabolism - Mucilaginibacter tundrae
KEGG pathway mtud00410
Class: Metabolism > Metabolism of other amino acids
